Pathway: Two-component system - Sphingomonas psychrotolerans
KEGG pathway sphc02020
Organism: Sphingomonas psychrotolerans (Prokaryotes > Bacteria > Alphaproteobacteria > Sphingomonas)
Genes are placed on KEGG's reference pathway by orthology. The organism may not use every step.
Class: Environmental Information Processing > Signal transduction

Interactions and regulation (reference wiring, genes placed by orthology):
Key: -> activation, -| inhibition, => induced expression, =| repressed expression, --- binding, -+- dissociation, ..> indirect effect, -/- lost interaction, ... state change.
Orthophosphate is linked to CVN68_21295 [phoR] (relation type not given)
CVN68_21295 [phoR] -> phoB (phosphorylation)
phoB => CVN68_17140 [ALP]
Potassium cation -> CVN68_00600 [kdpD]
CVN68_00600 [kdpD] -> CVN68_00595 [kdpE] (phosphorylation)
CVN68_11990 [glnD] -> CVN68_10110 [glnB]
CVN68_10110 [glnB] -> CVN68_04920 [glnL]
CVN68_04920 [glnL] -> ntrC (phosphorylation)
ntrC => glnA
Nitrogen is linked to CVN68_04920 [glnL] and CVN68_04910 [ntrY] (relation type not given)
CVN68_04910 [ntrY] -> CVN68_04905 [ntrX] (phosphorylation)
CVN68_01770 [chvG]/CVN68_03985 [chvG] -> CVN68_03990 [chvI] (phosphorylation)
the complex of CVN68_07195 [cheA]/CVN68_08705 [cheA] + CVN68_00075 [mcp] group (CVN68_00075 [mcp], CVN68_08660 [mcp], CVN68_08665 [mcp], CVN68_10715 [mcp], CVN68_16860 [mcp], CVN68_17610 [mcp], CVN68_19745 [mcp], CVN68_20615 [mcp]) + CVN68_07190 [cheW]/CVN68_08710 [cheW] -> CVN68_07185 [cheY]/CVN68_08700 [cheY]/CVN68_08725 [cheY]; CVN68_07180 [cheB]/CVN68_08720 [cheB] (phosphorylation)
CVN68_07180 [cheB]/CVN68_08720 [cheB] -| CVN68_00075 [mcp] group (demethylation)
CVN68_07175 [cheR]/CVN68_08715 [cheR] -> CVN68_00075 [mcp] group (methylation)
CVN68_12860 [divK] -| CVN68_03875 [cckA] (indirect effect)
CVN68_03875 [cckA] -> CVN68_07200 [chpT] (phosphorylation)
CVN68_07200 [chpT] -| CVN68_20110 [cpdR] (phosphorylation)
CVN68_07200 [chpT] -> CVN68_09895 [ctrA]/CVN68_13655 [ctrA] (phosphorylation)
Oxygen is linked to CVN68_09825 [fixL]/CVN68_17580 [fixL]/CVN68_17685 [fixL] (relation type not given)
CVN68_09825 [fixL]/CVN68_17580 [fixL]/CVN68_17685 [fixL] -> fixJ (phosphorylation)
flgM -| CVN68_14475 [fliA]

Genes:
CVN68_21295: ATPase [K07636; EC 2.7.13.3]
phoB (CVN68_21265): phosphate regulon transcriptional regulatory protein PhoB [K07657]
CVN68_17140: alkaline phosphatase [K01077; EC 3.1.3.1]
CVN68_03010: alkaline phosphatase [K01113; EC 3.1.3.1]
CVN68_08140: alkaline phosphatase [K01113; EC 3.1.3.1]
CVN68_21290: phosphate ABC transporter substrate-binding protein [K02040]
CVN68_19445: protease [K04771; EC 3.4.21.107]
CVN68_08890: flagellin [K02406]
CVN68_14465: flagellin FliC [K02406]
CVN68_14475: FliA/WhiG family RNA polymerase sigma factor [K02405]
motA (CVN68_08690): flagellar motor stator protein MotA [K02556]
CVN68_14510: biopolymer transporter ExbB [K02556]
motA (CVN68_14570): flagellar motor stator protein MotA [K02556]
CVN68_00600: sensor histidine kinase [K07646; EC 2.7.13.3]
CVN68_00595: DNA-binding response regulator [K07667]
CVN68_10015: heme A synthase [K02259; EC 1.17.99.9]
CVN68_00005: chromosomal replication initiator protein DnaA [K02313]
CVN68_21725: GNAT family N-acetyltransferase [K14205; EC 2.3.2.3]
CVN68_01770: sensor histidine kinase [K14980; EC 2.7.13.3]
CVN68_03985: sensor histidine kinase [K14980; EC 2.7.13.3]
CVN68_03990: DNA-binding response regulator [K14981]
CVN68_19180: CoA ester lyase [K01644; EC 4.1.3.34]
CVN68_21745: CoA ester lyase [K01644; EC 4.1.3.34]
CVN68_03160: fatty acid desaturase [K10255; EC 1.14.19.23, 1.14.19.45]
CVN68_13630: molecular chaperone [K07346]
CVN68_13625: hypothetical protein [K07347]
CVN68_00685: Flp family type IVb pilin [K02651]
CVN68_00690: Flp family type IVb pilin [K02651]
CVN68_00695: Flp family type IVb pilin [K02651]
CVN68_08465: Flp family type IVb pilin [K02651]
cpaB (CVN68_09730): Flp pilus assembly protein CpaB [K02279]
CVN68_09735: secretion system protein [K02280]
CVN68_09745: pilus assembly protein CpaE [K02282]
CVN68_11020: flagellar protein FlaI [K02283; EC 7.4.2.8]
CVN68_09750: pilus assembly protein TadB [K12510]
CVN68_09755: pilus assembly protein TadC [K12511]
CVN68_11990: [protein-PII] uridylyltransferase [K00990; EC 2.7.7.59]
CVN68_10110: transcriptional regulator [K04751]
CVN68_04920: two-component sensor histidine kinase [K07708; EC 2.7.13.3]
ntrC (CVN68_04915): nitrogen regulation protein NR(I) [K07712]
glnA (CVN68_10115): type I glutamate--ammonia ligase [K01915; EC 6.3.1.2]
CVN68_04910: PAS domain-containing sensor histidine kinase [K13598; EC 2.7.13.3]
CVN68_04905: sigma-54-dependent Fis family transcriptional regulator [K13599]
CVN68_08860: sigma-54-dependent Fis family transcriptional regulator [K07713]
CVN68_02625: acetyl-CoA C-acyltransferase [K00626; EC 2.3.1.9]
CVN68_06715: acetyl-CoA C-acyltransferase [K00626; EC 2.3.1.9]
CVN68_11055: acetyl-CoA C-acyltransferase [K00626; EC 2.3.1.9]
CVN68_03800: C4-dicarboxylate transporter DctA [K11103]
rpoN (CVN68_13445): RNA polymerase sigma-54 factor [K03092]
CVN68_07175: chemotaxis protein CheR [K00575; EC 2.1.1.80]
CVN68_08715: chemotaxis protein CheR [K00575; EC 2.1.1.80]
CVN68_00075: hypothetical protein [K03406]
CVN68_08660: methyl-accepting chemotaxis protein [K03406]
CVN68_08665: chemotaxis protein [K03406]
CVN68_10715: methyl-accepting chemotaxis protein [K03406]
CVN68_16860: chemotaxis protein [K03406]
CVN68_17610: chemotaxis protein [K03406]
CVN68_19745: methyl-accepting chemotaxis protein [K03406]
CVN68_20615: chemotaxis protein [K03406]
CVN68_07190: chemotaxis protein CheW [K03408]
CVN68_08710: chemotaxis protein CheW [K03408]
CVN68_07195: chemotaxis protein CheA [K03407; EC 2.7.13.3]
CVN68_08705: chemotaxis protein CheA [K03407; EC 2.7.13.3]
CVN68_07185: two-component system response regulator [K03413]
CVN68_08700: response regulator [K03413]
CVN68_08725: hypothetical protein [K03413]
CVN68_07180: chemotaxis response regulator protein-glutamate methylesterase [K03412; EC 3.1.1.61, 3.5.1.44]
CVN68_08720: chemotaxis response regulator protein-glutamate methylesterase [K03412; EC 3.1.1.61, 3.5.1.44]
CVN68_12860: two-component system response regulator [K11443]
CVN68_03875: hybrid sensor histidine kinase/response regulator [K13587; EC 2.7.13.3]
CVN68_07200: histidine phosphotransferase [K13588]
CVN68_09895: DNA-binding response regulator [K13584]
CVN68_13655: hypothetical protein [K13584]
CVN68_20110: response regulator [K13589]
CVN68_09825: hypothetical protein [K14986; EC 2.7.13.3]
CVN68_17580: PAS domain-containing sensor histidine kinase [K14986; EC 2.7.13.3]
CVN68_17685: PAS domain-containing sensor histidine kinase [K14986; EC 2.7.13.3]
fixJ (CVN68_08650): DNA-binding response regulator [K14987]
fixJ (CVN68_17575): DNA-binding response regulator [K14987]
fixJ (CVN68_17680): DNA-binding response regulator [K14987]
CVN68_14460: sigma-54-dependent Fis family transcriptional regulator [K10943]
CVN68_16485: hypothetical protein [K15011; EC 2.7.13.3]
petA (CVN68_10205): ubiquinol-cytochrome c reductase iron-sulfur subunit [K00411; EC 7.1.1.8]
CVN68_10200: cytochrome b [K00412]
CVN68_10195: cytochrome c1 [K00413]
CVN68_02505: cytochrome C [K08738]
CVN68_13375: cytochrome c family protein [K08738]
ccoN (CVN68_17615): cytochrome-c oxidase, cbb3-type subunit I [K00404; EC 7.1.1.9]
ccoO (CVN68_17620): cytochrome-c oxidase, cbb3-type subunit II [K00405]
CVN68_17625: CcoQ/FixQ family Cbb3-type cytochrome c oxidase assembly chaperone [K00407]
ccoP (CVN68_17630): cytochrome-c oxidase, cbb3-type subunit III [K00406]
CVN68_03190: cytochrome ubiquinol oxidase subunit I [K00425; EC 7.1.1.7]
cydB (CVN68_03185): cytochrome d ubiquinol oxidase subunit II [K00426; EC 7.1.1.7]
CVN68_02570: TolC family protein [K12340]
CVN68_04715: hypothetical protein [K12340]
CVN68_00290: sugar ABC transporter substrate-binding protein [K01991]
CVN68_07380: polysaccharide export protein [K01991]
CVN68_21645: polysaccharide export protein [K01991]
CVN68_21905: hypothetical protein [K01991]
CVN68_19725: phosphotyrosine protein phosphatase [K25307; EC 3.1.3.48]
CVN68_21990: UDP-N-acetylglucosamine 2-epimerase (non-hydrolyzing) [K01791; EC 5.1.3.14]
CVN68_21985: UDP-N-acetyl-D-mannosamine dehydrogenase [K02472; EC 1.1.1.336]
CVN68_09530: pectinesterase A [K01051; EC 3.1.1.11]
CVN68_09100: glycosyl hydrolase [K01179; EC 3.2.1.4]
CVN68_01855: Fe2+-dicitrate sensor membrane component [K07165]
CVN68_02555: hypothetical protein [K07165]
CVN68_03005: hypothetical protein [K07165]
CVN68_03565: hypothetical protein [K07165]
CVN68_05855: hypothetical protein [K07165]
CVN68_05915: iron dicitrate transport regulator FecR [K07165]
CVN68_08150: anti-sigma factor [K07165]
CVN68_09635: iron dicitrate transport regulator FecR [K07165]
CVN68_21390: hypothetical protein [K07165]
CVN68_21475: iron dicitrate transport regulator FecR [K07165]
flgM (CVN68_14495): flagellar biosynthesis anti-sigma factor FlgM [K02398]
CVN68_01830: capsule biosynthesis protein
CVN68_01970: hypothetical protein
CVN68_08645: PAS domain-containing sensor histidine kinase
CVN68_09470: acetyl-CoA C-acyltransferase [K00626; EC 2.3.1.9]
CVN68_10280: hypothetical protein
CVN68_15285: acetyl-CoA C-acyltransferase [K00626; EC 2.3.1.9]
